# Chromatin organisation > post-translational histone modification > histone arginine methylation > TDRD3-TOP3B methyl-arginine reader complex

Organism: Brachypodium distachyon
Source: MapMan bin assignment (PLAZA 5.0)

Chromatin organisation > post-translational histone modification > histone arginine methylation > TDRD3-TOP3B methyl-arginine reader complex > reader component TDRD3 (1):
LOC100822625

Chromatin organisation > post-translational histone modification > histone arginine methylation > TDRD3-TOP3B methyl-arginine reader complex > topoisomerase component TOP3b (1):
- LOC100836701 (DNA topoisomerase 3-beta)

Identifier: 12.3.4.3
Parent bin: Chromatin organisation > post-translational histone modification > histone arginine methylation
Child terms with annotated genes: Chromatin organisation > post-translational histone modification > histone arginine methylation > TDRD3-TOP3B methyl-arginine reader complex > reader component TDRD3 (1); Chromatin organisation > post-translational histone modification > histone arginine methylation > TDRD3-TOP3B methyl-arginine reader complex > topoisomerase component TOP3b (1)
